Target: ATP5MG
Organism: Homo sapiens
Evidence: text mining, prediction, high-throughput screens or automatic expansion of pathway diagrams; not curated as such by hand
Identifier: O75964
Protein name: ATP synthase F(0) complex subunit g, mitochondrial

Text-mined or predicted regulation:
1. Transcription factors without a cited paper, each regulates transcription of ATP5MG: CEBPA, E2F1, ETS1, FOS, GATA2, GATA3, HNF4A, STAT1, TAL1, TFAP2C [PAZAR, DoRothEA confidence D]; KMT2B [ReMap, DoRothEA confidence D]